Tetrahydrofolate interconversion in Deinococcus cavernae

Class: One-carbon metabolism. Proteins placed by automatic annotation (unreviewed entries).

Member: glycine hydroxymethyltransferase (EC 2.1.2.1). Genes: glyA (D3875_14765, A0A418VCQ2)
  (6R)-5,10-methylene-5,6,7,8-tetrahydrofolate + glycine + H2O = (6S)-5,6,7,8-tetrahydrofolate + L-serine [RHEA:15481]
Member: formate--tetrahydrofolate ligase (EC 6.3.4.3). Genes: fhs (D3875_04840, A0A418VBJ8)
  (6S)-5,6,7,8-tetrahydrofolate + formate + ATP = (6R)-10-formyltetrahydrofolate + ADP + phosphate [RHEA:20221]
Member: methenyltetrahydrofolate cyclohydrolase (EC 3.5.4.9); methylenetetrahydrofolate dehydrogenase (NADP(+)) (EC 1.5.1.5). Genes: folD (D3875_08215, A0A418V637), folD (D3875_08210, A0A418V640)
  (6R)-5,10-methenyltetrahydrofolate + H2O = (6R)-10-formyltetrahydrofolate + H(+) [RHEA:23700]
  (6R)-5,10-methylene-5,6,7,8-tetrahydrofolate + NADP(+) = (6R)-5,10-methenyltetrahydrofolate + NADPH [RHEA:22812]
Other members. Genes: D3875_18650 (A0A418VB68)
